Organism: Thermostichus lividus PCC 6715, genome GCF_002754935.1 (Cyanobacteriota); 1 of 2 orthologous groups of one pathway present.

- AsnB, Asparagine synthetase B (glutamine-hydrolyzing) (COG0367; EC 6.3.5.4): BRW62_RS02065 (WP_099798035.1, 123 aa), BRW62_RS02075 (WP_099798039.1, 654 aa), BRW62_RS13210 (WP_198406104.1, 64 aa), BRW62_RS14555 (WP_198406103.1, 34 aa)
Not found in this genome: AsnA (COG2502)

Pathway or system: Asparagine biosynthesis.
